External stimuli response > pathogen > defense mechanisms > systemic acquired resistance (SAR) > regulatory protein (NPR1)
Glycine max, MapMan bin assignment (MapMan store resource 533)

Identifier: 26.9.3.1.1
Parent bin: External stimuli response > pathogen > defense mechanisms > systemic acquired resistance (SAR)

Genes assigned to this bin (1):
- LOC100800032 (BTB/POZ domain and ankyrin repeat-containing protein NPR1)
